Starch and sucrose metabolism in Limnohabitans sp. 103DPR2
Subsystem of KBase model GCF_001412575.1, a genome-scale metabolic model of Limnohabitans sp. 103DPR2. It holds 4 reactions and 5 genes.
The model file names no subsystems; reactions are grouped by the subsystem or pathway that their identifiers have in BiGG, VMH, KEGG or MetaCyc, so a group may be only a fragment of its pathway.

- H2O + Amylotriose <=> D-Glucose + Maltose in the cytosol. Maltodextrin glucosidase (maltotriose) (EC 2.4.1.8, 3.2.1.20), encoded by L103DPR2_RS00410.
- H2O + Maltose => 2 D-Glucose in the cytosol. maltose glucohydrolase (EC 3.2.1.20), encoded by L103DPR2_RS00410 or (L103DPR2_RS00380 and L103DPR2_RS00400). KEGG R06084.
- Maltose <=> TRHL in the cytosol. Maltose alpha-D-glucosylmutase (EC 5.4.99.16), encoded by L103DPR2_RS00370. KEGG R06218.
- Phosphate + Sucrose <=> D-Fructose + Glucose-1-phosphate in the cytosol. sucrose:phosphate alpha-D-glucosyltransferase (EC 2.4.1.7), encoded by L103DPR2_RS13425. KEGG R06034.